AGORA2 Vibrio campbellii ATCC BAA 1116: Tetrahydrobiopterin metabolism
Organism: Vibrio campbellii ATCC BAA 1116
4 reactions and 3 genes.

reaction | equation | compartment | EC | gene rule | PMID
GTPCI: GTP Cyclohydrolase I | GTP + H2O => 7,8-dihydroneopterin 3-triphosphate(4-) + Formate + H+ | cytosol | 3.5.4.16 | Vibrio_campbellii_ATCC_BAA_1116__.RAST.CDS.4193 | -
THBPT4ACAMDASE: Tetrahydrobiopterin-4A-Carbinolamine Dehydratase | 4a-hydroxytetrahydrobiopterin => 6,7-dihydrobiopterin + H2O | cytosol | - | Vibrio_campbellii_ATCC_BAA_1116__.RAST.CDS.4937 | -
DHPR: 6, 7-Dihydropteridine Reductase | 6,7-dihydrobiopterin + H+ + NADH => NAD+ + 5,6,7,8-tetrahydrobiopterin | cytosol | 1.5.1.34 | Vibrio_campbellii_ATCC_BAA_1116__.RAST.CDS.4249 | -
r0398: NADPH:6, 7-Dihydropteridine Oxidoreductase Ec:1.5.1.34 | 6,7-dihydrobiopterin + H+ + NADPH => NADP+ + 5,6,7,8-tetrahydrobiopterin | cytosol | - | Vibrio_campbellii_ATCC_BAA_1116__.RAST.CDS.4249 | -

Genes: Vibrio_campbellii_ATCC_BAA_1116__.RAST.CDS.4249, Vibrio_campbellii_ATCC_BAA_1116__.RAST.CDS.4193, Vibrio_campbellii_ATCC_BAA_1116__.RAST.CDS.4937